Pinene, camphor and geraniol degradation - Staphylococcus schweitzeri
KEGG pathway ssh00907
Organism: Staphylococcus schweitzeri (Prokaryotes > Bacteria > Bacilli > Staphylococcus)
Projected from a reference pathway through KEGG orthologs, so not all of it need apply to this organism.
Class: Metabolism > Metabolism of terpenoids and polyketides

Reactions:
7-Methyl-3-oxo-6-octenoyl-CoA => 5-Methylhex-4-enoyl-CoA. 7-Methyl-3-oxo-6-octenoyl-CoA + CoA <=> 5-Methylhex-4-enoyl-CoA + Acetyl-CoA (R08091, EC 2.3.1.16). Catalysed by acetyl-CoA acyltransferase: thlA (NCTC13712_00177).
5-Methyl-3-oxo-4-hexenoyl-CoA => 3-Methylcrotonyl-CoA. 5-Methyl-3-oxo-4-hexenoyl-CoA + CoA <=> 3-Methylcrotonyl-CoA + Acetyl-CoA (R08095, EC 2.3.1.16). Catalysed by acetyl-CoA acyltransferase: thlA.
